DNA damage response > base excision repair (BER) > flap structure-specific endonuclease (FEN1)
Anthoceros agrestis, MapMan bin assignment (PLAZA 5.0)

Identifier: 14.5.8
Parent bin: DNA damage response > base excision repair (BER)

Genes assigned to this bin (1):
- AagrBONN_evm.TU.Sc2ySwM_344.2826
